Flavobacterium columnare F2R74

Carbohydrate-active enzymes of this genome, by CAZy family (locus or protein name [GenBank protein]).
Taxonomy ID: 996
Lineage: cellular organisms; Bacteria; Pseudomonadati; FCB group; Bacteroidota/Chlorobiota group; Bacteroidota; Flavobacteriia; Flavobacteriales; Flavobacteriaceae; Flavobacterium
Glycoside Hydrolases (GH) in 15 proteins; GlycosylTransferases (GT) in 50 proteins; Polysaccharide Lyases (PL) in 3 proteins; Carbohydrate Esterases (CE) in 4 proteins; Carbohydrate-Binding Modules (CBM) in 7 proteins

GH3 (1): HUE51_10600 [QOH17000.1]
GH5 (1): HUE51_07765 [QOH16507.1]
GH13 (1): HUE51_05430 [QOH17703.1]
GH19 (2): HUE51_05485 [QOH16104.1]; HUE51_02555 [QOH15585.1]
GH23 (1): HUE51_01960 [QOH15474.1]
GH23+CBM50+CBM50+CBM50+CBM50 (1): HUE51_07315 [QOH16428.1]
GH25 (1): HUE51_03415 [QOH15723.1]
GH73 (1): HUE51_13075 [QOH17450.1]
GH73+CBM50 (1): HUE51_02645 [QOH15603.1]
GH104 (1): HUE51_00210 [QOH15155.1]
GH163 (1): HUE51_05135 [QOH16039.1]
GH166 (1): HUE51_04460 [QOH15913.1]
GH171 (1): HUE51_09890 [QOH17752.1]
GH191 (1): HUE51_12020 [QOH17264.1]
GT2 (21): HUE51_07965 [QOH16539.1]; HUE51_01300 [QOH15355.1]; HUE51_02835 [QOH15638.1]; HUE51_02000 [QOH15482.1]; HUE51_00750 [QOH15250.1]; HUE51_03545 [QOH15747.1]; HUE51_10665 [QOH17013.1]; HUE51_06120 [QOH16212.1]; HUE51_07750 [QOH16504.1]; HUE51_00740 [QOH15248.1]; HUE51_11890 [QOH17239.1]; HUE51_03465 [QOH15732.1]; HUE51_05145 [QOH16041.1]; HUE51_11895 [QOH17240.1]; HUE51_03510 [QOH15740.1]; HUE51_04610 [QOH15942.1]; HUE51_01080 [QOH15312.1]; HUE51_03470 [QOH15733.1]; HUE51_11990 [QOH17258.1]; HUE51_11875 [QOH17236.1]; HUE51_08950 [QOH16720.1]
GT4 (10): HUE51_04470 (PelF) [QOH17698.1]; HUE51_03475 [QOH15734.1]; HUE51_03460 [QOH15731.1]; HUE51_10605 (BshA) [QOH17001.1]; HUE51_03600 [QOH15757.1]; HUE51_00735 [QOH15247.1]; HUE51_13570 [QOH17546.1]; HUE51_03440 [QOH15727.1]; HUE51_03520 [QOH15742.1]; HUE51_03450 [QOH15729.1]
GT5 (1): HUE51_08905 (fragment) [QOH17741.1]
GT9 (1): HUE51_08005 [QOH16544.1]
GT19 (1): HUE51_05355 (LpxB) [QOH16081.1]
GT28 (1): HUE51_04965 (MurG) [QOH16009.1]
GT30 (1): HUE51_09645 [QOH16844.1]
GT51 (4): HUE51_07720 [QOH16498.1]; HUE51_04230 (PbpC) [QOH15878.1]; HUE51_07160 (MtgA) [QOH16401.1]; HUE51_08870 [QOH16705.1]
GT119 (2): HUE51_05295 [QOH16069.1]; HUE51_04970 [QOH16010.1]
GTnc (8): HUE51_03515 [QOH15741.1]; HUE51_03530 [QOH15744.1]; HUE51_08150 [QOH16572.1]; HUE51_11880 [QOH17237.1]; HUE51_03615 [QOH15760.1]; HUE51_07770 [QOH16508.1]; HUE51_11065 [QOH17089.1]; HUE51_00320 [QOH15173.1]
PL8 (1): HUE51_07940 [QOH16534.1]
PL9 (1): HUE51_04430 [QOH15908.1]
PLnc (1): HUE51_01700 (fragment) [QOH15428.1]
CE4 (2): HUE51_09575 [QOH16836.1]; HUE51_04640 [QOH15947.1]
CE11 (1): HUE51_00525 [QOH15209.1]
CE14 (1): HUE51_13685 (Bshb1) [QOH17561.1]
CBM32 (2): HUE51_08015 [QOH16546.1]; HUE51_04100 [QOH15853.1]
CBM50+CBM50+CBM50 (1): HUE51_02235 [QOH15527.1]
CBM50+CBM50+CBM50+CBM50 (2): HUE51_11820 [QOH17227.1]; HUE51_11825 [QOH17228.1]